Complex: Predicted complex ARMC9-TMEM167B
Organism: Homo sapiens
Complex Portal accession: CPX-23253

Components:
1. ARMC9 (LisH domain-containing protein ARMC9, UniProt Q7Z3E5)
2. TMEM167B (Protein kish-B, UniProt Q9NRX6)

hu.MAP: huMAP3_00637.1
Evidence: machine learning method evidence used in automatic assertion (ECO:0008004)